# Lipoic acid metabolism - Ruficoccus sp. ZRK36
KEGG pathway rufi00785
Organism: Ruficoccus sp. ZRK36 (Prokaryotes > Bacteria > Verrucomicrobiota > Ruficoccus)
Derived from the reference map by orthology, which does not show that the pathway is active here.
Only part of this genome's gene assignments is listed here.
Class: Metabolism > Metabolism of cofactors and vitamins

Pyruvate oxidation, pyruvate => acetyl-CoA (module M00307, complete in this genome)
Step 1: Pyruvate + Thiamin diphosphate => 2-(alpha-Hydroxyethyl)thiamine diphosphate. Pyruvate + Thiamin diphosphate <=> 2-(alpha-Hydroxyethyl)thiamine diphosphate + CO2 (R00014, EC 1.2.4.1). Catalysed by pyruvate dehydrogenase E1 component subunit alpha: pdhA (K0V07_03475); pyruvate dehydrogenase E1 component subunit beta: K0V07_03480.
Step 2: 2-(alpha-Hydroxyethyl)thiamine diphosphate + Enzyme N6-(lipoyl)lysine <=> [Dihydrolipoyllysine-residue acetyltransferase] S-acetyldihydrolipoyllysine + Thiamin diphosphate (R03270, EC 1.2.4.1). Catalysed by pyruvate dehydrogenase E1 component subunit alpha: pdhA; pyruvate dehydrogenase E1 component subunit beta: K0V07_03480.
Step 3: [Dihydrolipoyllysine-residue acetyltransferase] S-acetyldihydrolipoyllysine => Acetyl-CoA + Enzyme N6-(dihydrolipoyl)lysine. Acetyl-CoA + Enzyme N6-(dihydrolipoyl)lysine <=> CoA + [Dihydrolipoyllysine-residue acetyltransferase] S-acetyldihydrolipoyllysine (R02569, EC 2.3.1.12). Catalysed by pyruvate dehydrogenase E2 component (dihydrolipoyllysine-residue acetyltransferase): K0V07_03485.
Alternative to steps 1-3: Pyruvate => Acetyl-CoA. Pyruvate + CoA + NAD+ <=> Acetyl-CoA + CO2 + NADH + H+ (R00209, EC 1.2.1.104). Catalysed by pyruvate dehydrogenase E1 component subunit alpha: pdhA; pyruvate dehydrogenase E1 component subunit beta: K0V07_03480; dihydrolipoyl dehydrogenase: lpdA (K0V07_09405), lpdA (K0V07_14990); pyruvate dehydrogenase E2 component (dihydrolipoyllysine-residue acetyltransferase): K0V07_03485. Alternatively: 2 Reduced ferredoxin + Acetyl-CoA + CO2 + 2 H+ <=> 2 Oxidized ferredoxin + Pyruvate + CoA (R01196, EC 1.2.7.1). Catalysed by pyruvate-ferredoxin/flavodoxin oxidoreductase: nifJ (K0V07_00715), nifJ (K0V07_13850). Alternatively: Pyruvate + CoA + Oxidized flavodoxin <=> Acetyl-CoA + CO2 + Reduced flavodoxin (R10866, EC 1.2.8.1). Catalysed by pyruvate-ferredoxin/flavodoxin oxidoreductase: nifJ.
Step 4: Enzyme N6-(dihydrolipoyl)lysine <=> Enzyme N6-(lipoyl)lysine. Enzyme N6-(dihydrolipoyl)lysine + NAD+ <=> Enzyme N6-(lipoyl)lysine + NADH + H+ (R07618, EC 1.8.1.4). Catalysed by dihydrolipoyl dehydrogenase: lpdA.

Lipoic acid biosynthesis, plants and bacteria, octanoyl-ACP => dihydrolipoyl-E2/H (module M00881, complete in this genome)
Step 1: Octanoyl-[acp] => [Lipoyl-carrier protein E2]-N6-octanoyl-L-lysine. Octanoyl-[acp] + Lipoyl-carrier protein E2 <=> [Lipoyl-carrier protein E2]-N6-octanoyl-L-lysine + Acyl-carrier protein (R12427, EC 2.3.1.181). Catalysed by lipoyl(octanoyl) transferase: lipB (K0V07_00080).
Step 2: [Lipoyl-carrier protein E2]-N6-octanoyl-L-lysine => Enzyme N6-(dihydrolipoyl)lysine. [Lipoyl-carrier protein E2]-N6-octanoyl-L-lysine + [Fe-S] cluster scaffold protein carrying a [4Fe-4S]2+ cluster + 2 S-Adenosyl-L-methionine + 2 Reduced [2Fe-2S] ferredoxin + 8 H+ <=> Enzyme N6-(dihydrolipoyl)lysine + [Fe-S] cluster scaffold protein + 2 Hydrogen sulfide + 4 Fe2+ + 2 L-Methionine + 2 5'-Deoxyadenosine + 2 Oxidized [2Fe-2S] ferredoxin (R12423, EC 2.8.1.8). Catalysed by lipoyl synthase: lipA (K0V07_00085).
Step 3: From the substrate of step 1: Octanoyl-[acp] => [Glycine cleavage system H]-N6-octanoyl-L-lysine. Octanoyl-[acp] + Glycine cleavage system H <=> [Glycine cleavage system H]-N6-octanoyl-L-lysine + Acyl-carrier protein (R12428, EC 2.3.1.181). Catalysed by lipoyl(octanoyl) transferase: lipB; lipoyl(octanoyl) transferase: K0V07_04915.
Step 4: [Glycine cleavage system H]-N6-octanoyl-L-lysine => Dihydrolipoylprotein. [Glycine cleavage system H]-N6-octanoyl-L-lysine + [Fe-S] cluster scaffold protein carrying a [4Fe-4S]2+ cluster + 2 S-Adenosyl-L-methionine + 2 Reduced [2Fe-2S] ferredoxin + 8 H+ <=> Dihydrolipoylprotein + [Fe-S] cluster scaffold protein + 2 Hydrogen sulfide + 4 Fe2+ + 2 L-Methionine + 2 5'-Deoxyadenosine + 2 Oxidized [2Fe-2S] ferredoxin (R12424, EC 2.8.1.8). Catalysed by lipoyl synthase: lipA.

Glycine cleavage system (module M00621, complete in this genome)
Step 1: Glycine + Lipoylprotein <=> [Protein]-S8-aminomethyldihydrolipoyllysine + CO2 (R03425, EC 1.4.4.2). Catalysed by glycine cleavage system P protein (glycine dehydrogenase): gcvPB (K0V07_00825).
Step 2: [Protein]-S8-aminomethyldihydrolipoyllysine + Tetrahydrofolate <=> Dihydrolipoylprotein + 5,10-Methylenetetrahydrofolate + Ammonia (R04125, EC 2.1.2.10). Catalysed by glycine cleavage system T protein (aminomethyltransferase): gcvT (K0V07_00830).
Step 3: Dihydrolipoylprotein <=> Lipoylprotein. Dihydrolipoylprotein + NAD+ <=> Lipoylprotein + NADH + H+ (R03815, EC 1.8.1.4). Catalysed by dihydrolipoyl dehydrogenase: lpdA.
Step 4: From the substrate of step 2: Glycine + Tetrahydrofolate => Ammonia + 5,10-Methylenetetrahydrofolate. Glycine + Tetrahydrofolate + NAD+ <=> 5,10-Methylenetetrahydrofolate + Ammonia + CO2 + NADH + H+ (R01221, EC 1.4.1.27). Catalysed by glycine cleavage system P protein (glycine dehydrogenase): gcvPB; dihydrolipoyl dehydrogenase: lpdA; glycine cleavage system T protein (aminomethyltransferase): gcvT; glycine cleavage system H protein: gcvH (K0V07_03300).

Further reactions
2-Oxoglutarate + Thiamin diphosphate => 3-Carboxy-1-hydroxypropyl-ThPP. 2-Oxoglutarate + Thiamin diphosphate <=> 3-Carboxy-1-hydroxypropyl-ThPP + CO2 (R00621, EC 1.2.4.2). Catalysed by 2-oxoglutarate dehydrogenase E1 component: K0V07_14980.
3-Carboxy-1-hydroxypropyl-ThPP + Enzyme N6-(lipoyl)lysine <=> [Dihydrolipoyllysine-residue succinyltransferase] S-succinyldihydrolipoyllysine + Thiamin diphosphate (R03316, EC 1.2.4.2). Catalysed by 2-oxoglutarate dehydrogenase E1 component: K0V07_14980.
Links Thiamin diphosphate + 3-Methyl-2-oxobutanoic acid and 2-Methyl-1-hydroxypropyl-ThPP. 3-Methyl-2-oxobutanoic acid + Thiamin diphosphate <=> 2-Methyl-1-hydroxypropyl-ThPP + CO2 (R07599, EC 1.2.4.4). Catalysed by 2-oxoisovalerate dehydrogenase E1 component: K0V07_03170.
Links 2-Methyl-1-hydroxypropyl-ThPP + Enzyme N6-(lipoyl)lysine and Thiamin diphosphate + [Dihydrolipoyllysine-residue (2-methylpropanoyl)transferase] S-(2-methylpropanoyl)dihydrolipoyllysine. 2-Methyl-1-hydroxypropyl-ThPP + Enzyme N6-(lipoyl)lysine <=> [Dihydrolipoyllysine-residue (2-methylpropanoyl)transferase] S-(2-methylpropanoyl)dihydrolipoyllysine + Thiamin diphosphate (R07600, EC 1.2.4.4). Catalysed by 2-oxoisovalerate dehydrogenase E1 component: K0V07_03170.
Links Thiamin diphosphate + 4-Methyl-2-oxopentanoate and 3-Methyl-1-hydroxybutyl-ThPP. 4-Methyl-2-oxopentanoate + Thiamin diphosphate <=> 3-Methyl-1-hydroxybutyl-ThPP + CO2 (R07601, EC 1.2.4.4). Catalysed by 2-oxoisovalerate dehydrogenase E1 component: K0V07_03170.
Links 3-Methyl-1-hydroxybutyl-ThPP + Enzyme N6-(lipoyl)lysine and Thiamin diphosphate + [Dihydrolipoyllysine-residue (2-methylpropanoyl)transferase] S-(3-methylbutanoyl)dihydrolipoyllysine. 3-Methyl-1-hydroxybutyl-ThPP + Enzyme N6-(lipoyl)lysine <=> [Dihydrolipoyllysine-residue (2-methylpropanoyl)transferase] S-(3-methylbutanoyl)dihydrolipoyllysine + Thiamin diphosphate (R07602, EC 1.2.4.4). Catalysed by 2-oxoisovalerate dehydrogenase E1 component: K0V07_03170.
Links Thiamin diphosphate + (S)-3-Methyl-2-oxopentanoic acid and 2-Methyl-1-hydroxybutyl-ThPP. (S)-3-Methyl-2-oxopentanoic acid + Thiamin diphosphate <=> 2-Methyl-1-hydroxybutyl-ThPP + CO2 (R07603, EC 1.2.4.4). Catalysed by 2-oxoisovalerate dehydrogenase E1 component: K0V07_03170.
Links 2-Methyl-1-hydroxybutyl-ThPP + Enzyme N6-(lipoyl)lysine and Thiamin diphosphate + [Dihydrolipoyllysine-residue (2-methylpropanoyl)transferase] S-(2-methylbutanoyl)dihydrolipoyllysine. 2-Methyl-1-hydroxybutyl-ThPP + Enzyme N6-(lipoyl)lysine <=> [Dihydrolipoyllysine-residue (2-methylpropanoyl)transferase] S-(2-methylbutanoyl)dihydrolipoyllysine + Thiamin diphosphate (R07604, EC 1.2.4.4). Catalysed by 2-oxoisovalerate dehydrogenase E1 component: K0V07_03170.
[Dihydrolipoyllysine-residue succinyltransferase] S-glutaryldihydrolipoyllysine => Enzyme N6-(dihydrolipoyl)lysine + Glutaryl-CoA. Glutaryl-CoA + Enzyme N6-(dihydrolipoyl)lysine <=> CoA + [Dihydrolipoyllysine-residue succinyltransferase] S-glutaryldihydrolipoyllysine (R02571, EC 2.3.1.61). Catalysed by 2-oxoglutarate dehydrogenase E2 component (dihydrolipoamide succinyltransferase): odhB (K0V07_14985).
[Dihydrolipoyllysine-residue succinyltransferase] S-succinyldihydrolipoyllysine => Succinyl-CoA + Enzyme N6-(dihydrolipoyl)lysine. Succinyl-CoA + Enzyme N6-(dihydrolipoyl)lysine <=> CoA + [Dihydrolipoyllysine-residue succinyltransferase] S-succinyldihydrolipoyllysine (R02570, EC 2.3.1.61). Catalysed by 2-oxoglutarate dehydrogenase E2 component (dihydrolipoamide succinyltransferase): odhB.

Modules complete in this genome
Glycine cleavage system (M00621)
Pyruvate oxidation, pyruvate => acetyl-CoA (M00307)
Lipoic acid biosynthesis, plants and bacteria, octanoyl-ACP => dihydrolipoyl-E2/H (M00881)
